AGORA2 Chlorobium phaeobacteroides BS1: NAD metabolism
Organism: Chlorobium phaeobacteroides BS1
14 reactions and 9 genes.

- L-aspartate + H2O + O2 -> Hydrogen peroxide + Ammonium + Oxaloacetate in the cytosol. L-aspartate oxidase (EC 1.4.3.16), encoded by CPHAMN1_RS09025. MetaNetX MNXR81763.
- L-aspartate + Fumarate -> H+ + Iminoaspartate + Succinate in the cytosol. L-aspartate oxidase (EC 1.4.3.16), no gene assigned.
- Dihydroxyacetone phosphate + Iminoaspartate -> 2 H2O + phosphate + quinolinate(2-) in the cytosol. quinolinate synthase (EC 4.1.99.-), encoded by CPHAMN1_RS08965. MetaNetX MNXR84092.
- 2 H+ + 5-Phospho-alpha-D-ribose 1-diphosphate + quinolinate(2-) -> CO2 + Nicotinate D-ribonucleotide + Diphosphate in the cytosol. Nicotinate-Nucleotide Diphosphorylase (Carboxylating) (EC 2.4.2.19), encoded by CPHAMN1_RS10880. Rhea 12736; KEGG R03348; MetaNetX MNXR101980.
- ATP + H+ + Nicotinate D-ribonucleotide -> Deamino-NAD+ + Diphosphate in the cytosol. Nicotinate-Nucleotide Adenylyltransferase (EC 2.7.7.1, 2.7.7.18), encoded by CPHAMN1_RS12310. Rhea 22863; KEGG R03005; MetaNetX MNXR101978.
- ATP + Deamino-NAD+ + Ammonium -> AMP + H+ + NAD+ + Diphosphate in the cytosol. NAD synthase (nh3) (EC 6.3.1.5, 6.3.5.1), encoded by CPHAMN1_RS09030. Rhea 21191; KEGG R00189; MetaNetX MNXR101897.
- ATP + Deamino-NAD+ + L-glutamine + H2O -> AMP + L-glutamate + H+ + NAD+ + Diphosphate in the cytosol. NAD Synthase (Glutamine-Hydrolysing) (EC 6.3.5.1), encoded by CPHAMN1_RS04235. Rhea 24387; KEGG R00257; MetaNetX MNXR97678.
- 5,6-Dimethylbenzimidazole + Nicotinate D-ribonucleotide -> N1-(5-Phospho-alpha-D-ribosyl)-5,6-dimethylbenzimidazole + H+ + Nicotinate in the cytosol. Nicotinate-nucleotide dimethylbenzimidazole phosphoribosyltransferase (EC 2.4.2.21), encoded by CPHAMN1_RS07375. MetaNetX MNXR3837.
- H+ + Nicotinate + alpha-D-Ribose 1-phosphate <-> Nicotinate D-ribonucleoside + phosphate in the cytosol. nucleotide phosphatase (EC 2.4.2.1), encoded by CPHAMN1_RS08880. MetaNetX MNXR3856.
- ATP + Nicotinate D-ribonucleoside -> ADP + H+ + Nicotinate D-ribonucleotide in the cytosol. Nicotinate D-Ribonucleoside Kinase (EC 2.7.1.173), no gene assigned. Rhea 25571; KEGG R03347; MetaNetX MNXR101960.
- L-aspartate + O2 -> Hydrogen peroxide + H+ + Iminoaspartate in the cytosol. L-aspartate oxidase (EC 1.4.3.16), encoded by CPHAMN1_RS09025. MetaNetX MNXR81767.
- ATP + NAD+ -> ADP + H+ + NADP+ in the cytosol. NAD Kinase (EC 2.7.1.23), encoded by CPHAMN1_RS12020. Rhea 18632; KEGG R00104; MetaNetX MNXR101882.
- dTTP + NAD+ -> dTDP + H+ + NADP+ in the cytosol. NAD kinase (dTTP) (EC 2.7.1.23), encoded by CPHAMN1_RS12020. MetaNetX MNXR94325.
- phosphate + N-Ribosylnicotinamide <-> H+ + Nicotinamide + alpha-D-Ribose 1-phosphate in the cytosol. Purine-Nucleoside Phosphorylase (EC 2.4.2.-, 2.4.2.1), encoded by CPHAMN1_RS08880. KEGG R02294; MetaNetX MNXR103048.

Genes: CPHAMN1_RS09025, CPHAMN1_RS12020, CPHAMN1_RS09030, CPHAMN1_RS04235, CPHAMN1_RS12310, CPHAMN1_RS07375, CPHAMN1_RS10880, CPHAMN1_RS08880, CPHAMN1_RS08965